# Cell wall organisation > callose > callose synthase

Organism: Glycine max
Source: MapMan bin assignment (PLAZA 5.0)

Genes assigned to this bin (24):
- Glyma.04G213100
- Glyma.05G191600
- Glyma.06G153101
- Glyma.08G156800
- Glyma.08G308200
- Glyma.13G116450
- Glyma.13G261000
- LOC100777209 (callose synthase 3)
- LOC100777959 (callose synthase 10)
- LOC100778380 (callose synthase 2)
- LOC100780527 (callose synthase 2)
- LOC100784105 (callose synthase 7)
- LOC100786527 (callose synthase 11)
- LOC100787540 (callose synthase 9)
- LOC100799445 (putative callose synthase 8)
- LOC100801607 (callose synthase 3)
- LOC100806685 (callose synthase 12)
- LOC100808120 (callose synthase 12)
- LOC100809371 (callose synthase 10)
- LOC100811121 (callose synthase 12)
- LOC100811473 (callose synthase 9)
- LOC100812250 (callose synthase 11)
- LOC100813410 (callose synthase 7)
- LOC100815000 (callose synthase 7)

Identifier: 21.7.1
Parent bin: Cell wall organisation > callose
